Prxl2a
Organism: Mus musculus (translated from human by orthology)
Evidence: text mining, prediction, high-throughput screens or automatic expansion of pathway diagrams; not curated as such by hand
Identifier: D3YWL4

Text-mined or predicted regulation:
Transcription factors without a cited paper, each regulates transcription of Prxl2a: Cebpa [ARACNe-GTEx, PAZAR, DoRothEA confidence D]; Ctcf, E2f1, Egr1, Esr1, Foxa1, Gata2, Gata3, Mitf, Prdm14, Stat1, Tfap2c, Tp53 [PAZAR, DoRothEA confidence D]; Hnf4a [HOCOMOCO, PAZAR, DoRothEA confidence C]; Srebf1 [ENCODE-proximal]